Tricarboxylic acid cycle in Staphylococcus aureus subsp. aureus NCTC 8325

Class: Carbohydrate metabolism. Proteins placed by automatic annotation (unreviewed entries).

Sub-pathway: (S)-malate from fumarate
Step 1 of 1: fumarate hydratase (EC 4.2.1.2). Genes: fumC (SAOUHSC_01983, Q2FX94)
  (S)-malate = fumarate + H2O [RHEA:12460]

Sub-pathway: oxaloacetate from (S)-malate (quinone route)
Step 1 of 1: malate dehydrogenase (quinone) (EC 1.1.5.4). Genes: mqo (SAOUHSC_02927, Q2FV16), mqo (SAOUHSC_02647, Q2FVQ5)
  (S)-malate + a quinone = a quinol + oxaloacetate [RHEA:46012]

Sub-pathway: isocitrate from oxaloacetate
Step 1 of 2: citrate synthase (unknown stereospecificity) (EC 2.3.3.16); citrate (Si)-synthase (EC 2.3.3.1). Genes: SAOUHSC_01802 (Q2FXN3)
  oxaloacetate + acetyl-CoA + H2O = citrate + CoA + H(+) [RHEA:16845]
Step 2 of 2: aconitate hydratase (EC 4.2.1.3); 2-methylisocitrate dehydratase (EC 4.2.1.99). Genes: SAOUHSC_01347 (Q2FYS9)
  citrate = D-threo-isocitrate [RHEA:10336]
  (2S,3R)-3-hydroxybutane-1,2,3-tricarboxylate = 2-methyl-cis-aconitate + H2O [RHEA:17941]

Sub-pathway: succinate from succinyl-CoA (ligase route)
Step 1 of 1: succinate--CoA ligase (ADP-forming) (EC 6.2.1.5); succinate--CoA ligase (GDP-forming) (EC 6.2.1.4). Genes: sucD (SAOUHSC_01218, Q2FZ36)
  succinate + ATP + CoA = succinyl-CoA + ADP + phosphate [RHEA:17661]
  GTP + succinate + CoA = succinyl-CoA + GDP + phosphate [RHEA:22120]
